Organism: Homo sapiens
Evidence: text mining, prediction, high-throughput screens or automatic expansion of pathway diagrams; not curated as such by hand

Text-mined or predicted regulation:
1. ID3 (DNA-binding protein inhibitor ID-3) induces transcription of [this gene product] [ExTRI; PMID 12167713]
2. MYOD1 (Myoblast determination protein 1) induces transcription of [this gene product] [ExTRI; PMID 12167713]
3. ZNF384 (Zinc finger protein 384) induces transcription of [this gene product] [ExTRI; PMID 12167713]
4. Transcription factors without a cited paper, each regulates transcription of [this gene product]: CEBPA, CTCF, E2F1, EGR1, ESR1, PRDM14, SOX2, STAT1 [PAZAR, DoRothEA confidence D]; CXXC4, MBD3 [ReMap, DoRothEA confidence D]; SUZ12 [ENCODE-proximal]

Target: NPTX1
Identifier: Q15818
Protein name: Neuronal pentraxin-1